# Zeatin biosynthesis - Ricinus communis (castor bean)
KEGG pathway rcu00908
Organism: Ricinus communis (castor bean) (Eukaryotes > Plants > Eudicots > Spurge family)
Projected from a reference pathway through KEGG orthologs, so not all of it need apply to this organism.
Class: Metabolism > Metabolism of terpenoids and polyketides

Zeatin is a member of the cytokinin family, a class of phytohormones involved in various processes of growth and development in plants. Most abundant cytokinins are adenine-type, where the N6 position of adenine is substituted with an isoprenoid, such as in zeatin, or an aromatic side chain, such as in kinetin. Zeatin can be synthesized in two different pathways: the tRNA pathway and the AMP pathway. In the tRNA pathway zeatin is a recycled product of isopentenylated tRNAs. In the AMP pathway zeatin is synthesized from an isopentenyl donor, dimethylallyl diphosphate (DMAPP), and AMP, ADP, or ATP by isopentenyltransferases. After synthesis cytokinins can be glucosylated.

## Reactions
Dimethylallyl diphosphate + tRNA => tRNA containing 6-isopentenyladenosine. Dimethylallyl diphosphate + tRNA adenine <=> Diphosphate + tRNA containing 6-isopentenyladenosine (R01122, EC 2.5.1.75). Catalysed by tRNA dimethylallyltransferase: 8287515, 8269651.
UDP-glucose + cis-Zeatin => O-beta-D-Glucopyranosyl-cis-zeatin + UDP. UDP-glucose + cis-Zeatin <=> UDP + O-beta-D-Glucopyranosyl-cis-zeatin (R07260, EC 2.4.1.215). Catalysed by cis-zeatin O-glucosyltransferase: 8271805, 8271807.
Dimethylallyl diphosphate + AMP => N6-(delta2-Isopentenyl)-adenosine 5'-monophosphate. Dimethylallyl diphosphate + AMP <=> Diphosphate + N6-(delta2-Isopentenyl)-adenosine 5'-monophosphate (R04038, EC 2.5.1.27). Catalysed by adenylate dimethylallyltransferase (cytokinin synthase): 8279533, 8279540, 8271502, 8266786, 8280935.
N6-(delta2-Isopentenyl)-adenosine 5'-monophosphate => trans-Zeatin riboside monophosphate. N6-(delta2-Isopentenyl)-adenosine 5'-monophosphate + [Reduced NADPH---hemoprotein reductase] + Oxygen <=> trans-Zeatin riboside monophosphate + [Oxidized NADPH---hemoprotein reductase] + H2O (R08055). Catalysed by cytokinin trans-hydroxylase: 8261176.
Dihydrozeatin + UDP-glucose => UDP + Dihydrozeatin-O-glucoside. Dihydrozeatin + UDP-glucose <=> Dihydrozeatin-O-glucoside + UDP (R08076, EC 2.4.1.-). Catalysed by UDP-glucosyltransferase 73C: 8283955, 8283958, 8281542, 8272193.
N6-(Delta2-Isopentenyl)-adenine => 3-Methyl-2-butenal + Adenine. N6-(Delta2-Isopentenyl)-adenine + H2O + Acceptor <=> Adenine + 3-Methyl-2-butenal + Reduced acceptor (R05708, EC 1.5.99.12). Catalysed by cytokinin dehydrogenase: 8272556, 8275787, 8258580, 8272618, 8259348.
Dimethylallyl diphosphate + ATP => Isopentenyladenosine-5'-triphosphate. Dimethylallyl diphosphate + ATP <=> Isopentenyladenosine-5'-triphosphate + Diphosphate (R08051, EC 2.5.1.112). Catalysed by adenylate dimethylallyltransferase (cytokinin synthase): 8279533, 8279540, 8271502, 8266786, 8280935.
Isopentenyladenosine-5'-triphosphate => trans-Zeatin riboside triphosphate. Isopentenyladenosine-5'-triphosphate + [Reduced NADPH---hemoprotein reductase] + Oxygen <=> trans-Zeatin riboside triphosphate + [Oxidized NADPH---hemoprotein reductase] + H2O (R08053). Catalysed by cytokinin trans-hydroxylase: 8261176.
Isopentenyladenosine-5'-diphosphate => trans-Zeatin riboside diphosphate. Isopentenyladenosine-5'-diphosphate + [Reduced NADPH---hemoprotein reductase] + Oxygen <=> trans-Zeatin riboside diphosphate + [Oxidized NADPH---hemoprotein reductase] + H2O (R08054). Catalysed by cytokinin trans-hydroxylase: 8261176.
Dimethylallyl diphosphate + ADP => Isopentenyladenosine-5'-diphosphate. Dimethylallyl diphosphate + ADP <=> Isopentenyladenosine-5'-diphosphate + Diphosphate (R08052, EC 2.5.1.112). Catalysed by adenylate dimethylallyltransferase (cytokinin synthase): 8279533, 8279540, 8271502, 8266786, 8280935.

## Compounds on the reference map, across all species
ATP; ADP; UDP; S-Adenosyl-L-methionine; AMP; UDP-glucose; Acetate; Adenine; 5'-Methylthioadenosine; UDP-D-xylose; Dimethylallyl diphosphate; Zeatin; O-Acetyl-L-serine; Lupinate; Discadenine; Dihydrozeatin; O-beta-D-Xylosylzeatin; O-beta-D-Glucosylzeatin; N6-(Delta2-Isopentenyl)-adenine; tRNA containing 6-isopentenyladenosine; N6-(delta2-Isopentenyl)-adenosine 5'-monophosphate; 3-Methyl-2-butenal; cis-Zeatin; O-beta-D-Glucopyranosyl-cis-zeatin; Isopentenyladenosine-5'-triphosphate; Isopentenyladenosine-5'-diphosphate; Isopentenyl adenosine; trans-Zeatin riboside triphosphate; trans-Zeatin riboside diphosphate; trans-Zeatin riboside monophosphate; trans-Zeatin riboside; cis-Zeatin riboside monophosphate; trans-Zeatin-7-beta-D-glucoside; Dihydrozeatin riboside monophosphate; Dihydrozeatin riboside; Dihydrozeatin-O-glucoside; cis-Zeatin riboside; cis-Prenyl-tRNA; tRNA adenine

## Related pathways
Terpenoid backbone biosynthesis
